Organism: Rhodotorula taiwanensis. Proteins placed by automatic annotation (unreviewed entries).

Other members. Genes: BMF94_1062 (A0A2S5BGT9)

Pathway: L-alanine degradation via transaminase pathway (amino-acid degradation) in Rhodotorula taiwanensis.
